FMN biosynthesis in Paenibacillus agaridevorans

Class: Cofactor biosynthesis. Proteins placed by automatic annotation (unreviewed entries).

Sub-pathway: FMN from riboflavin (ATP route)
Step 1 of 1: riboflavin kinase (EC 2.7.1.26); FAD synthase (EC 2.7.7.2). Genes: PAT3040_03866 (A0A2R5ESW0), PAT3040_04302 (A0A2R5F1N9)
  riboflavin + ATP = FMN + ADP + H(+) [RHEA:14357]
  FMN + ATP + H(+) = FAD + diphosphate [RHEA:17237]
